# RNA biosynthesis > RNA polymerase II-dependent transcription > transcription co-activation > SAGA complex > DUB histone deubiquitinating module > component SGF11

Organism: Helianthus annuus
Source: MapMan bin assignment (PLAZA 5.0)

Genes assigned to this bin (1):
- HanXRQChr11g0334701

Identifier: 15.3.4.3.2.1
Parent bin: RNA biosynthesis > RNA polymerase II-dependent transcription > transcription co-activation > SAGA complex > DUB histone deubiquitinating module
